Organism: Choiromyces venosus 120613-1. Proteins placed by automatic annotation (unreviewed entries).

Sub-pathway: allantoate from (S)-allantoin
Step 1 of 1: allantoinase (EC 3.5.2.5). Genes: L873DRAFT_1823221 (A0A3N4IWD6)
  (S)-allantoin + H2O = allantoate + H(+) [RHEA:17029]

Pathway: (S)-allantoin degradation (nitrogen metabolism) in Choiromyces venosus 120613-1.
